Protein lipoylation via endogenous pathway in Legionella wadsworthii

Class: Protein modification. Proteins placed by automatic annotation (unreviewed entries).

Sub-pathway: protein N(6)-(lipoyl)lysine from octanoyl-[acyl-carrier-protein]
Step 1 of 2: lipoyl(octanoyl) transferase (EC 2.3.1.181). Genes: lssX (NCTC11532_01581, A0A378LR14)
  octanoyl-[ACP] + L-lysyl-[protein] = N(6)-octanoyl-L-lysyl-[protein] + holo-[ACP] + H(+) [RHEA:17665]
Step 2 of 2: lipoyl synthase (EC 2.8.1.8). Genes: lipA (NCTC11532_01980, A0A378M0C2)
  [[Fe-S] cluster scaffold protein carrying a second [4Fe-4S](2+) cluster] + N(6)-octanoyl-L-lysyl-[protein] + 2 oxidized [2Fe-2S]-[ferredoxin] + 2 S-adenosyl-L-methionine + 4 H(+) = [[Fe-S] cluster scaffold protein] + N(6)-[(R)-dihydrolipoyl]-L-lysyl-[protein] + 4 Fe(3+) + 2 hydrogen sulfide + 2 5'-deoxyadenosine + 2 L-methionine + 2 reduced [2Fe-2S]-[ferredoxin] [RHEA:16585]
